FAD biosynthesis in Mycoplasmoides gallisepticum S6

Class: Cofactor biosynthesis. Proteins placed by automatic annotation (unreviewed entries).

Sub-pathway: FAD from FMN
Step 1 of 1: FAD synthase (EC 2.7.7.2); riboflavin kinase (EC 2.7.1.26); tRNA-uridine 2-sulfurtransferase (EC 2.8.1.13). Genes: ribF/trmU (GCW_00660, A0A0F6CK15)
  FMN + ATP + H(+) = FAD + diphosphate [RHEA:17237]
  riboflavin + ATP = FMN + ADP + H(+) [RHEA:14357]
  S-sulfanyl-L-cysteinyl-[protein] + uridine(34) in tRNA + AH2 + ATP = 2-thiouridine(34) in tRNA + L-cysteinyl-[protein] + A + AMP + diphosphate + H(+) [RHEA:47032]
